NAD biosynthesis in Parvularcula bermudensis HTCC2503

Genome GCF_000152825.2 (Alphaproteobacteria); 6 of 9 orthologous groups present.

- NadB, Aspartate oxidase (COG0029; EC 1.4.3.16): PB2503_RS02100 (WP_013299564.1, 498 aa)
- NadA, Quinolinate synthase (COG0379; EC 2.5.1.72): PB2503_RS02095 (WP_013299563.1, 366 aa)
- NadC, Nicotinate-nucleotide pyrophosphorylase (COG0157; EC 2.4.2.19): PB2503_RS02105 (WP_013299565.1, 286 aa)
- NadD, Nicotinate mononucleotide adenylyltransferase (COG1057; EC 2.7.7.18): PB2503_RS04665 (WP_013300077.1, 210 aa)
- NadE, NAD+ synthase (COG0171; EC 6.3.1.5): PB2503_RS00855 (WP_013299321.1, 555 aa)
- PncC, Nicotinamide mononucleotide deamidase (COG1546; EC 3.5.1.42): PB2503_RS08810 (WP_013300896.1, 171 aa)
Not found in this genome: PncB (COG1488), NadR (COG1056), NadR3 (COG3172)
